Organism: Papillibacter cinnamivorans DSM 12816. Proteins placed by automatic annotation (unreviewed entries).

Sub-pathway: L-homoserine from L-aspartate
Step 1 of 3: aspartate kinase (EC 2.7.2.4). Genes: SAMN02745168_0851 (A0A1W1Z1A3)
  L-aspartate + ATP = 4-phospho-L-aspartate + ADP [RHEA:23776]
Step 3 of 3: homoserine dehydrogenase (EC 1.1.1.3). Genes: SAMN02745168_0852 (A0A1W1Z144)
  L-homoserine + NADP(+) = L-aspartate 4-semialdehyde + NADPH + H(+) [RHEA:15761]

Sub-pathway: L-methionine from L-homocysteine (MetH route)
Step 1 of 1: methionine synthase (EC 2.1.1.13). Genes: SAMN02745168_0790 (A0A1W1YZV1)
  (6S)-5-methyl-5,6,7,8-tetrahydrofolate + L-homocysteine = (6S)-5,6,7,8-tetrahydrofolate + L-methionine [RHEA:11172]

Sub-pathway: O-acetyl-L-homoserine from L-homoserine
Step 1 of 1: homoserine O-acetyltransferase (EC 2.3.1.31). Genes: metAA (SAMN02745168_2048, A0A1W2B6P6)
  L-homoserine + acetyl-CoA = O-acetyl-L-homoserine + CoA [RHEA:13701]

Pathway: L-methionine biosynthesis via de novo pathway (amino-acid biosynthesis) in Papillibacter cinnamivorans DSM 12816.
